One subsystem of AGORA2 Escherichia coli ERR2221227, a genome-scale metabolic model of Escherichia coli ERR2221227, version 2.01: 13 reactions and 12 genes.

1. Erythrose 4-phosphate dehydrogenase, EC 1.2.1.72
   D-Erythrose 4-phosphate + H2O + NAD+ ⇌ 4-Phospho-D-erythronate + 2 H+ + NADH  (cytosol)
   Genes: (ERR2221227.contigs.RAST.CDS.561 or ERR2221227.contigs.RAST.CDS.4040) or ERR2221227.contigs.RAST.CDS.3509

2. Erythronate 4-phosphate (4per) dehydrogenase, EC 1.1.1.290
   4-Phospho-D-erythronate + NAD+ ⇌ H+ + NADH + 2-Oxo-3-hydroxy-4-phosphobutanoate  (cytosol)
   Genes: ERR2221227.contigs.RAST.CDS.452

3. O-Phospho-4-hydroxy-L-threonine:2-oxoglutarate aminotransferase, EC 2.6.1.52
   L-glutamate + 2-Oxo-3-hydroxy-4-phosphobutanoate ⇌ 2-Oxoglutarate + O-Phospho-4-hydroxy-L-threonine  (cytosol)
   Genes: ERR2221227.contigs.RAST.CDS.2810

4. 4-Hydroxy-L-threonine synthase, EC 4.2.3.1
   H2O + O-Phospho-4-hydroxy-L-threonine → 4-Hydroxy-L-threonine + phosphate  (cytosol)
   Genes: ERR2221227.contigs.RAST.CDS.2879

5. NAD-dependent threonine 4-phosphate dehydrogenase, EC 1.1.1.262
   NAD+ + O-Phospho-4-hydroxy-L-threonine ⇌ 2-Amino-3-oxo-4-phosphonooxybutyrate + H+ + NADH  (cytosol)
   Genes: ERR2221227.contigs.RAST.CDS.2930 or ERR2221227.contigs.RAST.CDS.2638

6. 4-hydroxythreonine-4-phosphate dehydrogenase, EC 1.1.1.262
   2-Amino-3-oxo-4-phosphonooxybutyrate + H+ → 3-Amino-2-oxopropyl phosphate + CO2  (cytosol)

7. pyridoxine 5-phosphate synthase, EC 2.6.99.2
   3-Amino-2-oxopropyl phosphate + 1-deoxy-D-xylulose 5-phosphate → 2 H2O + H+ + Pyridoxine 5-phosphate + phosphate  (cytosol)
   Genes: ERR2221227.contigs.RAST.CDS.598

8. Pyridoxine 5-Phosphate Oxidase, EC 1.4.3.5
   O2 + Pyridoxine 5-phosphate → Hydrogen peroxide + Pyridoxal 5-phosphate  (cytosol)
   Genes: ERR2221227.contigs.RAST.CDS.4184

9. pyridoxine 5-phosphate oxidase (anaerboic, EC 1.4.3.5
   NAD+ + Pyridoxine 5-phosphate → H+ + NADH + Pyridoxal 5-phosphate  (cytosol)

10. Pyridoxamine Kinase, EC 2.7.1.35
   ATP + Pyridoxamine → ADP + H+ + Pyridoxamine 5-phosphate  (cytosol)
   Genes: ERR2221227.contigs.RAST.CDS.1702 or ERR2221227.contigs.RAST.CDS.4186

11. Pyridoxamine 5-Phosphate Oxidase, EC 1.4.3.5
   H2O + O2 + Pyridoxamine 5-phosphate → Hydrogen peroxide + Ammonium + Pyridoxal 5-phosphate  (cytosol)
   Genes: ERR2221227.contigs.RAST.CDS.4184

12. Pyridoxal Kinase, EC 2.7.1.35
   ATP + Pyridoxal → ADP + H+ + Pyridoxal 5-phosphate  (cytosol)
   Genes: ERR2221227.contigs.RAST.CDS.1702 or ERR2221227.contigs.RAST.CDS.4186

13. Pyridoxine Kinase, EC 2.7.1.35
   ATP + Pyridoxine → ADP + H+ + Pyridoxine 5-phosphate  (cytosol)
   Genes: ERR2221227.contigs.RAST.CDS.4186 or ERR2221227.contigs.RAST.CDS.1702

Subsystem: Vitamin B6 metabolism